# Fructose and mannose metabolism - Entomoplasma freundtii
KEGG pathway efr00051
Organism: Entomoplasma freundtii (Prokaryotes > Bacteria > Mycoplasmatota > Entomoplasma)
The steps and any description are KEGG's general ones. This genome's genes are matched to them by orthology.
Class: Metabolism > Carbohydrate metabolism

Reactions:
* D-Fructose 6-phosphate <=> D-Mannose 6-phosphate. D-Mannose 6-phosphate <=> D-Fructose 6-phosphate (R00772, EC 5.3.1.8). Catalysed by mannose-6-phosphate isomerase: manA (EFREU_v1c02120).
* D-Fructose 6-phosphate => D-Fructose 1,6-bisphosphate. ATP + D-Fructose 6-phosphate <=> ADP + D-Fructose 1,6-bisphosphate (R00756, EC 2.7.1.11). Catalysed by 6-phosphofructokinase 1: pfkA (EFREU_v1c01860).
* D-Fructose 1,6-bisphosphate => D-Fructose 6-phosphate. D-Fructose 1,6-bisphosphate + H2O <=> D-Fructose 6-phosphate + Orthophosphate (R00762, EC 3.1.3.11). Catalysed by fructose-1,6-bisphosphatase II: glpX (EFREU_v1c05910).
* D-Fructose 1,6-bisphosphate <=> D-Glyceraldehyde 3-phosphate. D-Fructose 1,6-bisphosphate <=> Glycerone phosphate + D-Glyceraldehyde 3-phosphate (R01068, EC 4.1.2.13). Catalysed by fructose-bisphosphate aldolase, class II: fbaA (EFREU_v1c00860).
* D-Glyceraldehyde 3-phosphate <=> Glycerone phosphate (R01015, EC 5.3.1.1). Catalysed by triosephosphate isomerase (TIM): tpiA (EFREU_v1c01610).
* D-Fructose 1-phosphate <=> Glycerone phosphate + D-Glyceraldehyde (R02568, EC 4.1.2.13). Catalysed by fructose-bisphosphate aldolase, class II: fbaA.
* D-Fructose 1-phosphate => D-Fructose 1,6-bisphosphate. ATP + D-Fructose 1-phosphate <=> ADP + D-Fructose 1,6-bisphosphate (R13203, EC 2.7.1.56). Catalysed by 1-phosphofructokinase: fruK (EFREU_v1c01810), fruK (EFREU_v1c05700).
* D-Fructose => D-Fructose 1-phosphate. Protein N(pi)-phospho-L-histidine + D-Fructose <=> Protein histidine + D-Fructose 1-phosphate (R03232, EC 2.7.1.202). Catalysed by fructose PTS system EIIA component: fruB (EFREU_v1c00320); fructose PTS system EIIBC or EIIC component: fruA (EFREU_v1c05710), fruA (EFREU_v1c02520), fruB (EFREU_v1c02500), EFREU_v1c02880.
* D-Allose 6-phosphate <=> D-Allulose 6-phosphate (R09030, EC 5.3.1.6). Catalysed by ribose 5-phosphate isomerase B: rpiB (EFREU_v1c06580).
